Pathway: Glycolysis / Gluconeogenesis - Pseudomonas ogarae SWRI108
KEGG pathway pza00010
Organism: Pseudomonas ogarae SWRI108 (Prokaryotes > Bacteria > other Gammaproteobacteria > Pseudomonas)
Genes are placed on KEGG's reference pathway by orthology. The organism may not use every step.
Class: Metabolism > Carbohydrate metabolism

Glycolysis is the process of converting glucose into pyruvate and generating small amounts of ATP (energy) and NADH (reducing power). It is a central pathway that produces important precursor metabolites: six-carbon compounds of glucose-6P and fructose-6P and three-carbon compounds of glycerone-P, glyceraldehyde-3P, glycerate-3P, phosphoenolpyruvate, and pyruvate. Acetyl-CoA, another important precursor metabolite, is produced by oxidative decarboxylation of pyruvate. When the enzyme genes of this pathway are examined in completely sequenced genomes, the reaction steps of three-carbon compounds from glycerone-P to pyruvate form a conserved core module, which is found in almost all organisms and which sometimes contains operon structures in bacterial genomes. Gluconeogenesis is a synthesis pathway of glucose from noncarbohydrate precursors. It is essentially a reversal of glycolysis with minor variations of alternative paths.

Gluconeogenesis, oxaloacetate => fructose-6P (module M00003, complete in this genome)
Step 1: Oxaloacetate => Phosphoenolpyruvate. ATP + Oxaloacetate <=> ADP + Phosphoenolpyruvate + CO2 (R00341, EC 4.1.1.49). Catalysed by phosphoenolpyruvate carboxykinase (ATP): HU749_002380.
Step 2: Phosphoenolpyruvate <=> 2-Phospho-D-glycerate. 2-Phospho-D-glycerate <=> Phosphoenolpyruvate + H2O (R00658, EC 4.2.1.11). Catalysed by enolase 1/2/3: eno (HU749_006660).
Step 3: 2-Phospho-D-glycerate <=> 3-Phospho-D-glycerate (R01518, EC 5.4.2.12). Catalysed by 2,3-bisphosphoglycerate-independent phosphoglycerate mutase: gpmI (HU749_002745).
Step 4: 3-Phospho-D-glycerate <=> 3-Phospho-D-glyceroyl phosphate. ATP + 3-Phospho-D-glycerate <=> ADP + 3-Phospho-D-glyceroyl phosphate (R01512, EC 2.7.2.3). Catalysed by phosphoglycerate kinase: HU749_027850.
Step 5: 3-Phospho-D-glyceroyl phosphate <=> D-Glyceraldehyde 3-phosphate. D-Glyceraldehyde 3-phosphate + Orthophosphate + NAD+ <=> 3-Phospho-D-glyceroyl phosphate + NADH + H+ (R01061, EC 1.2.1.12). Catalysed by glyceraldehyde 3-phosphate dehydrogenase (phosphorylating): gap (HU749_007600), HU749_010580.
Step 6: D-Glyceraldehyde 3-phosphate <=> Glycerone phosphate (R01015, EC 5.3.1.1). Catalysed by triosephosphate isomerase (TIM): tpiA (HU749_005150).
Step 7: Glycerone phosphate + D-Glyceraldehyde 3-phosphate <=> D-Fructose 1,6-bisphosphate. D-Fructose 1,6-bisphosphate <=> Glycerone phosphate + D-Glyceraldehyde 3-phosphate (R01068, EC 4.1.2.13). Catalysed by fructose-bisphosphate aldolase, class II: fba (HU749_027835).
Step 8: D-Fructose 1,6-bisphosphate => D-Fructose 6-phosphate. D-Fructose 1,6-bisphosphate + H2O <=> D-Fructose 6-phosphate + Orthophosphate (R00762, EC 3.1.3.11). Catalysed by fructose-1,6-bisphosphatase I: HU749_002835.

Pyruvate oxidation, pyruvate => acetyl-CoA (module M00307, complete in this genome)
Step 1: Pyruvate + Thiamin diphosphate => 2-(alpha-Hydroxyethyl)thiamine diphosphate. Pyruvate + Thiamin diphosphate <=> 2-(alpha-Hydroxyethyl)thiamine diphosphate + CO2 (R00014, EC 1.2.4.1). Catalysed by pyruvate dehydrogenase E1 component: aceE (HU749_003475), mdeB (HU749_012580).
Step 2: 2-(alpha-Hydroxyethyl)thiamine diphosphate + Enzyme N6-(lipoyl)lysine <=> [Dihydrolipoyllysine-residue acetyltransferase] S-acetyldihydrolipoyllysine + Thiamin diphosphate (R03270, EC 1.2.4.1). Catalysed by pyruvate dehydrogenase E1 component: aceE, mdeB.
Step 3: [Dihydrolipoyllysine-residue acetyltransferase] S-acetyldihydrolipoyllysine <=> Acetyl-CoA + Enzyme N6-(dihydrolipoyl)lysine. Acetyl-CoA + Enzyme N6-(dihydrolipoyl)lysine <=> CoA + [Dihydrolipoyllysine-residue acetyltransferase] S-acetyldihydrolipoyllysine (R02569, EC 2.3.1.12). Catalysed by pyruvate dehydrogenase E2 component (dihydrolipoyllysine-residue acetyltransferase): aceF (HU749_003470), HU749_017285.
* Alternative to steps 1-3: Pyruvate => Acetyl-CoA. Pyruvate + CoA + NAD+ <=> Acetyl-CoA + CO2 + NADH + H+ (R00209, EC 1.2.1.104). Catalysed by pyruvate dehydrogenase E1 component: aceE, mdeB; dihydrolipoyl dehydrogenase: lpdA (HU749_000720), lpdA (HU749_018165), lpdA (HU749_021815); pyruvate dehydrogenase E2 component (dihydrolipoyllysine-residue acetyltransferase): aceF, HU749_017285.
Step 4: Enzyme N6-(dihydrolipoyl)lysine <=> Enzyme N6-(lipoyl)lysine. Enzyme N6-(dihydrolipoyl)lysine + NAD+ <=> Enzyme N6-(lipoyl)lysine + NADH + H+ (R07618, EC 1.8.1.4). Catalysed by dihydrolipoyl dehydrogenase: lpdA.

Glycolysis (Embden-Meyerhof pathway), glucose => pyruvate (module M00001, partly present)
Step 1: alpha-D-Glucose => alpha-D-Glucose 6-phosphate. ATP + alpha-D-Glucose <=> ADP + alpha-D-Glucose 6-phosphate (R01786, EC 2.7.1.2). Catalysed by glucokinase: HU749_007610.
Step 2: alpha-D-Glucose 6-phosphate <=> D-Fructose 6-phosphate (R13199, EC 5.3.1.9). Catalysed by glucose-6-phosphate isomerase: pgi (HU749_025375).
Step 3: D-Fructose 6-phosphate => D-Fructose 1,6-bisphosphate. Reaction R00756 or R05805. No gene is listed for this step.
Step 4: D-Fructose 1,6-bisphosphate <=> Glycerone phosphate + D-Glyceraldehyde 3-phosphate. Reaction R01068 (fba), as in step 7 of module M00003.
Step 5: Glycerone phosphate <=> D-Glyceraldehyde 3-phosphate. Reaction R01015 (tpiA), as in step 6 of module M00003.
Step 6: D-Glyceraldehyde 3-phosphate <=> 3-Phospho-D-glyceroyl phosphate. Reaction R01061 (gap, HU749_010580), as in step 5 of module M00003.
Step 7: 3-Phospho-D-glyceroyl phosphate <=> 3-Phospho-D-glycerate. Reaction R01512 (HU749_027850), as in step 4 of module M00003.
Step 8: 3-Phospho-D-glycerate <=> 2-Phospho-D-glycerate. Reaction R01518 (gpmI), as in step 3 of module M00003.
Step 9: 2-Phospho-D-glycerate <=> Phosphoenolpyruvate. Reaction R00658 (eno), as in step 2 of module M00003.
Step 10: Phosphoenolpyruvate => Pyruvate. ATP + Pyruvate <=> ADP + Phosphoenolpyruvate (R00200, EC 2.7.1.40). Catalysed by pyruvate kinase: pyk (HU749_021920), pyk (HU749_023635).

Further reactions
* alpha-D-Glucose <=> beta-D-Glucose (R01602, EC 5.1.3.3). Catalysed by aldose 1-epimerase: HU749_011260, HU749_018140.
* beta-D-Glucose => beta-D-Glucose 6-phosphate. ATP + beta-D-Glucose <=> ADP + beta-D-Glucose 6-phosphate (R01600, EC 2.7.1.2). Catalysed by glucokinase: HU749_007610.
* alpha-D-Glucose 6-phosphate <=> beta-D-Glucose 6-phosphate (R02739, EC 5.1.3.15, 5.3.1.9). Catalysed by glucose-6-phosphate 1-epimerase: HU749_001470; glucose-6-phosphate isomerase: pgi.
* alpha-D-Glucose 6-phosphate <=> beta-D-Fructose 6-phosphate (R02740, EC 5.3.1.9). Catalysed by glucose-6-phosphate isomerase: pgi.
* D-Glyceraldehyde 3-phosphate => 3-Phospho-D-glycerate. D-Glyceraldehyde 3-phosphate + NADP+ + H2O <=> 3-Phospho-D-glycerate + NADPH + H+ (R01058, EC 1.2.1.9). Catalysed by glyceraldehyde-3-phosphate dehydrogenase (NADP+): HU749_016220.
* Pyruvate <=> Phosphoenolpyruvate. ATP + Pyruvate + H2O <=> AMP + Phosphoenolpyruvate + Orthophosphate (R00199, EC 2.7.9.2). Catalysed by pyruvate, water dikinase: ppsA (HU749_010010).
* Acetyl-CoA => Acetate. ATP + Acetate + CoA <=> ADP + Acetyl-CoA + Orthophosphate (R00229, EC 6.2.1.13). Catalysed by acetate---CoA ligase (ADP-forming): HU749_011930.
* Acetate => Acetyl-CoA. ATP + Acetate + CoA <=> AMP + Diphosphate + Acetyl-CoA (R00235, EC 6.2.1.1). Catalysed by acetyl-CoA synthetase: HU749_015925, acs (HU749_022850), acs (HU749_025380).
* Acetaldehyde <=> Acetate. Acetaldehyde + NAD+ + H2O <=> Acetate + NADH + H+ (R00710, EC 1.2.1.3). Catalysed by aldehyde dehydrogenase (NAD+): HU749_012075, HU749_013315, HU749_018670, HU749_019385.
* Acetaldehyde <=> Acetate. Acetaldehyde + NADP+ + H2O <=> Acetate + NADPH + H+ (R00711, EC 1.2.1.-). Catalysed by aldehyde dehydrogenase: HU749_015425, HU749_026280.
* Ethanol <=> Acetaldehyde. Ethanol + NADP+ <=> Acetaldehyde + NADPH + H+ (R00746, EC 1.1.1.2). Catalysed by alcohol dehydrogenase (NADP+): HU749_010730, HU749_021205.
* Ethanol <=> Acetaldehyde. Ethanol + NAD+ <=> Acetaldehyde + NADH + H+ (R00754, EC 1.1.1.1). Catalysed by alcohol dehydrogenase: HU749_019465; S-(hydroxymethyl)glutathione dehydrogenase / alcohol dehydrogenase: HU749_006680, HU749_019290; alcohol dehydrogenase, propanol-preferring: HU749_014030; alcohol dehydrogenase: yiaY (HU749_008060).
* D-Glucose 1-phosphate <=> alpha-D-Glucose 6-phosphate (R00959, EC 5.4.2.2). Catalysed by phosphoglucomutase: pgm (HU749_015075); phosphomannomutase / phosphoglucomutase: HU749_000120.
* Ethanol <=> Acetaldehyde. Ethanol + 2 Ferricytochrome c <=> 2 Ferrocytochrome c + Acetaldehyde + 2 H+ (R05198, EC 1.1.2.8). Catalysed by alcohol dehydrogenase (cytochrome c): exaA (HU749_015395), HU749_015420.
* Ethanol => Acetaldehyde. Ethanol + Ubiquinone <=> Acetaldehyde + Ubiquinol (R09479, EC 1.1.5.5). Catalysed by alcohol dehydrogenase (quinone), cytochrome c subunit: HU749_012090.

Compounds on the reference map, across all species
Pyruvate; Acetyl-CoA; D-Glucose; Acetate; Oxaloacetate; Thiamin diphosphate; Phosphoenolpyruvate; Acetaldehyde; D-Fructose 6-phosphate; D-Glucose 1-phosphate; Glycerone phosphate; D-Glyceraldehyde 3-phosphate; (S)-Lactate; 3-Phospho-D-glycerate; beta-D-Glucose; 3-Phospho-D-glyceroyl phosphate; alpha-D-Glucose; D-Fructose 1,6-bisphosphate; Ethanol; 2-Phospho-D-glycerate; alpha-D-Glucose 6-phosphate; 2,3-Bisphospho-D-glycerate; beta-D-Glucose 6-phosphate; Salicin; 2-(alpha-Hydroxyethyl)thiamine diphosphate; Arbutin; Arbutin 6-phosphate; Salicin 6-phosphate; Enzyme N6-(lipoyl)lysine; Enzyme N6-(dihydrolipoyl)lysine; [Dihydrolipoyllysine-residue acetyltransferase] S-acetyldihydrolipoyllysine

Modules complete in this genome
* Glycolysis, core module involving three-carbon compounds (M00002)
* Gluconeogenesis, oxaloacetate => fructose-6P (M00003)
* Pyruvate oxidation, pyruvate => acetyl-CoA (M00307)

Related pathways
* Citrate cycle (TCA cycle); Pentose phosphate pathway; Starch and sucrose metabolism; Pyruvate metabolism; Propanoate metabolism; Carbon fixation by Calvin cycle
